# Vesicle trafficking > Golgi-ER retrograde trafficking > protein cargo receptor activities > cargo receptor (PDI-C)

Organism: Oryza sativa ssp. japonica
Source: MapMan bin assignment (PLAZA 5.0)

Genes assigned to this bin (1):
- LOC4343420 (protein disulfide isomerase-like 5-4)

Identifier: 22.2.2.3
Parent bin: Vesicle trafficking > Golgi-ER retrograde trafficking > protein cargo receptor activities
